Pathway: Polyketide sugar unit biosynthesis - Metallosphaera javensis
KEGG pathway mjn00523
Organism: Metallosphaera javensis (Prokaryotes > Archaea > Thermoproteota > Metallosphaera)
Derived from the reference map by orthology, which does not show that the pathway is active here.
Class: Metabolism > Metabolism of terpenoids and polyketides

dTDP-L-Rha biosynthesis, Glc-1P => dTDP-L-Rha (module M00793, complete in this genome):
Step 1: D-Glucose 1-phosphate => dTDP-glucose. dTTP + D-Glucose 1-phosphate <=> Diphosphate + dTDP-glucose (R02328, EC 2.7.7.24). Catalysed by glucose-1-phosphate thymidylyltransferase: MjAS7_0059, MjAS7_2713; UDP-N-acetylglucosamine diphosphorylase / glucose-1-phosphate thymidylyltransferase / UDP-N-acetylgalactosamine diphosphorylase / glucosamine-1-phosphate N-acetyltransferase / galactosamine-1-phosphate N-acetyltransferase: MjAS7_0658.
Step 2: dTDP-glucose => dTDP-4-oxo-6-deoxy-D-glucose. dTDP-glucose <=> dTDP-4-oxo-6-deoxy-D-glucose + H2O (R06513, EC 4.2.1.46). Catalysed by dTDP-glucose 4,6-dehydratase: MjAS7_0051.
Step 3: dTDP-4-oxo-6-deoxy-D-glucose <=> dTDP-4-dehydro-beta-L-rhamnose (R06514, EC 5.1.3.13). Catalysed by dTDP-4-dehydrorhamnose 3,5-epimerase: MjAS7_0050.
Step 4: dTDP-4-dehydro-beta-L-rhamnose => dTDP-L-rhamnose. dTDP-L-rhamnose + NADP+ <=> dTDP-4-dehydro-beta-L-rhamnose + NADPH + H+ (R02777, EC 1.1.1.133). Catalysed by dTDP-4-dehydrorhamnose reductase: MjAS7_1504, MjAS7_2301.

Modules complete in this genome:
  dTDP-L-Rha biosynthesis, Glc-1P => dTDP-L-Rha (M00793)
